Organism: Bifidobacterium criceti. Proteins placed by automatic annotation (unreviewed entries).

Sub-pathway: D-xylulose 5-phosphate from L-arabinose (bacterial route)
Step 1 of 3: L-arabinose isomerase (EC 5.3.1.4). Genes: araA (B1526_0843, A0A2A2EG41)
  beta-L-arabinopyranose = L-ribulose [RHEA:14821]

Pathway: L-arabinose degradation via L-ribulose (carbohydrate degradation) in Bifidobacterium criceti.
